N(7)-methylguanine-tRNA biosynthesis in Streptococcus symci

Class: tRNA modification. Proteins placed by automatic annotation (unreviewed entries).

Member: tRNA (guanine(46)-N(7))-methyltransferase (EC 2.1.1.33). Genes: trmB (FJN11_08415, A0A501P8W8)
  guanosine(46) in tRNA + S-adenosyl-L-methionine = N(7)-methylguanosine(46) in tRNA + S-adenosyl-L-homocysteine [RHEA:42708]
